Pathway: Pyruvate metabolism - Paracoccus saliphilus
KEGG pathway psap00620
Organism: Paracoccus saliphilus (Prokaryotes > Bacteria > Alphaproteobacteria > Paracoccus)
Projected from a reference pathway through KEGG orthologs, so not all of it need apply to this organism.
Class: Metabolism > Carbohydrate metabolism

[Pyruvate oxidation, pyruvate => acetyl-CoA (module M00307, complete in this genome)]
1. Pyruvate + Thiamin diphosphate => 2-(alpha-Hydroxyethyl)thiamine diphosphate. Pyruvate + Thiamin diphosphate <=> 2-(alpha-Hydroxyethyl)thiamine diphosphate + CO2 (R00014, EC 1.2.4.1). Catalysed by pyruvate dehydrogenase E1 component subunit alpha: pdhA (JHX88_04360); pyruvate dehydrogenase E1 component subunit beta: JHX88_04355; pyruvate dehydrogenase E1 component: mdeB (JHX88_10855), JHX88_21850.
2. 2-(alpha-Hydroxyethyl)thiamine diphosphate + Enzyme N6-(lipoyl)lysine <=> [Dihydrolipoyllysine-residue acetyltransferase] S-acetyldihydrolipoyllysine + Thiamin diphosphate (R03270, EC 1.2.4.1). Catalysed by pyruvate dehydrogenase E1 component subunit alpha: pdhA; pyruvate dehydrogenase E1 component subunit beta: JHX88_04355; pyruvate dehydrogenase E1 component: mdeB, JHX88_21850.
3. [Dihydrolipoyllysine-residue acetyltransferase] S-acetyldihydrolipoyllysine <=> Acetyl-CoA + Enzyme N6-(dihydrolipoyl)lysine. Acetyl-CoA + Enzyme N6-(dihydrolipoyl)lysine <=> CoA + [Dihydrolipoyllysine-residue acetyltransferase] S-acetyldihydrolipoyllysine (R02569, EC 2.3.1.12). Catalysed by pyruvate dehydrogenase E2 component (dihydrolipoyllysine-residue acetyltransferase): JHX88_04350, JHX88_10850.
- Alternative to steps 1-3: Pyruvate => Acetyl-CoA. Pyruvate + CoA + NAD+ <=> Acetyl-CoA + CO2 + NADH + H+ (R00209, EC 1.2.1.104). Catalysed by pyruvate dehydrogenase E1 component subunit alpha: pdhA; pyruvate dehydrogenase E1 component subunit beta: JHX88_04355; pyruvate dehydrogenase E1 component: mdeB, JHX88_21850; dihydrolipoyl dehydrogenase: lpdA (JHX88_10845), lpdA (JHX88_13600), lpdA (JHX88_14170); pyruvate dehydrogenase E2 component (dihydrolipoyllysine-residue acetyltransferase): JHX88_04350, JHX88_10850.
4. Enzyme N6-(dihydrolipoyl)lysine <=> Enzyme N6-(lipoyl)lysine. Enzyme N6-(dihydrolipoyl)lysine + NAD+ <=> Enzyme N6-(lipoyl)lysine + NADH + H+ (R07618, EC 1.8.1.4). Catalysed by dihydrolipoyl dehydrogenase: lpdA.

[CAM (Crassulacean acid metabolism), dark (module M00168, complete in this genome)]
1. Phosphoenolpyruvate + CO2 => Oxaloacetate. Orthophosphate + Oxaloacetate <=> H2O + Phosphoenolpyruvate + CO2 (R00345, EC 4.1.1.31). Catalysed by phosphoenolpyruvate carboxylase: JHX88_17865, JHX88_20285.
2. Oxaloacetate <=> (S)-Malate. (S)-Malate + NAD+ <=> Oxaloacetate + NADH + H+ (R00342, EC 1.1.1.37). Catalysed by malate dehydrogenase: mdh (JHX88_13550).

[CAM (Crassulacean acid metabolism), light (module M00169, complete in this genome)]
1. (S)-Malate <=> Pyruvate + CO2. (S)-Malate + NADP+ <=> Pyruvate + CO2 + NADPH + H+ (R00216, EC 1.1.1.40). Catalysed by malate dehydrogenase (oxaloacetate-decarboxylating)(NADP+): JHX88_03370, JHX88_11725.
2. Pyruvate <=> Phosphoenolpyruvate. ATP + Pyruvate + Orthophosphate <=> AMP + Phosphoenolpyruvate + Diphosphate (R00206, EC 2.7.9.1). Catalysed by pyruvate, orthophosphate dikinase: JHX88_13630.

[Further reactions]
- Acetyl-CoA <=> Acetyl phosphate. Acetyl-CoA + Orthophosphate <=> CoA + Acetyl phosphate (R00230, EC 2.3.1.8). Catalysed by phosphate acetyltransferase: JHX88_01720.
- Phosphoenolpyruvate => Pyruvate. ATP + Pyruvate <=> ADP + Phosphoenolpyruvate (R00200, EC 2.7.1.40). Catalysed by pyruvate kinase: pyk (JHX88_01755).
- Acetate <=> Acetyl-CoA. ATP + Acetate + CoA <=> ADP + Acetyl-CoA + Orthophosphate (R00229, EC 6.2.1.13). Catalysed by acetate---CoA ligase (ADP-forming): JHX88_12900.
- Acetate <=> Acetyl adenylate. ATP + Acetate <=> Diphosphate + Acetyl adenylate (R00316, EC 6.2.1.1). Catalysed by acetyl-CoA synthetase: JHX88_06265, acs (JHX88_13255).
- Acetyl adenylate <=> Acetyl-CoA. Acetyl adenylate + CoA <=> AMP + Acetyl-CoA (R00236, EC 6.2.1.1). Catalysed by acetyl-CoA synthetase: JHX88_06265, acs.
- Acetyl-CoA => Acetoacetyl-CoA. 2 Acetyl-CoA <=> CoA + Acetoacetyl-CoA (R00238, EC 2.3.1.16, 2.3.1.9). Catalysed by acetyl-CoA C-acetyltransferase: JHX88_01010, JHX88_01605, JHX88_13275, JHX88_13980, JHX88_18880, JHX88_19975, JHX88_14960.
- Acetyl-CoA => (S)-Malate. (S)-Malate + CoA <=> Acetyl-CoA + H2O + Glyoxylate (R00472, EC 2.3.3.9). Catalysed by malate synthase: JHX88_02870.
- Pyruvate => Oxaloacetate. ATP + Pyruvate + HCO3- <=> ADP + Orthophosphate + Oxaloacetate (R00344, EC 6.4.1.1). Catalysed by pyruvate carboxylase: pyc (JHX88_12220).
- Acetyl-CoA => Malonyl-CoA. ATP + Acetyl-CoA + HCO3- <=> ADP + Orthophosphate + Malonyl-CoA (R00742, EC 6.4.1.2). Catalysed by acetyl-CoA carboxylase, biotin carboxylase subunit: accC (JHX88_11560), accC (JHX88_13100); acetyl-CoA carboxylase carboxyl transferase subunit alpha: JHX88_18810; acetyl-CoA carboxylase carboxyl transferase subunit beta: JHX88_01485; acetyl-CoA carboxylase biotin carboxyl carrier protein: accB (JHX88_13095).
- Acetyl-CoA <=> Acetate. Acetyl-CoA + Propanoate <=> Acetate + Propanoyl-CoA (R00928, EC 2.8.3.1). Catalysed by propionate CoA-transferase: JHX88_17840.
- Acetyl-CoA => alpha-Isopropylmalate. alpha-Isopropylmalate + CoA <=> Acetyl-CoA + 3-Methyl-2-oxobutanoic acid + H2O (R01213, EC 2.3.3.13). Catalysed by 2-isopropylmalate synthase: JHX88_12460.
- (R)-Lactate => Pyruvate. (R)-Lactate + 2 Ferricytochrome c <=> Pyruvate + 2 Ferrocytochrome c + 2 H+ (R00197, EC 1.1.2.4). Catalysed by D-lactate dehydrogenase (cytochrome): JHX88_03575, JHX88_17025.
- Oxaloacetate <=> Phosphoenolpyruvate. ATP + Oxaloacetate <=> ADP + Phosphoenolpyruvate + CO2 (R00341, EC 4.1.1.49). Catalysed by phosphoenolpyruvate carboxykinase (ATP): JHX88_18740.
- Phosphoenolpyruvate => Pyruvate. Nucleoside triphosphate + Pyruvate <=> NDP + Phosphoenolpyruvate (R02320, EC 2.7.1.40). Catalysed by pyruvate kinase: pyk.
- (S)-Malate <=> Fumarate. (S)-Malate <=> Fumarate + H2O (R01082, EC 4.2.1.2). Catalysed by fumarate hydratase, class II: fumC (JHX88_01210).
- (S)-Lactate => Pyruvate. (S)-Lactate + 2 Ferricytochrome c <=> Pyruvate + 2 Ferrocytochrome c + 2 H+ (R00196, EC 1.1.2.3). Catalysed by L-lactate dehydrogenase (cytochrome): JHX88_06100.
- Acetaldehyde <=> Acetate. Acetaldehyde + NAD+ + H2O <=> Acetate + NADH + H+ (R00710, EC 1.2.1.3). Catalysed by aldehyde dehydrogenase (NAD+): JHX88_04750, JHX88_13840, JHX88_17315, JHX88_18995, JHX88_19580.
- Acetaldehyde <=> Acetate. Acetaldehyde + NADP+ + H2O <=> Acetate + NADPH + H+ (R00711, EC 1.2.1.-). Catalysed by aldehyde dehydrogenase: JHX88_00930.
- Ethanol <=> Acetaldehyde. Ethanol + NAD+ <=> Acetaldehyde + NADH + H+ (R00754, EC 1.1.1.1). Catalysed by S-(hydroxymethyl)glutathione dehydrogenase / alcohol dehydrogenase: JHX88_20890.
- (R)-S-Lactoylglutathione => (R)-Lactate. (R)-S-Lactoylglutathione + H2O <=> Glutathione + (R)-Lactate (R01736, EC 3.1.2.6). Catalysed by hydroxyacylglutathione hydrolase: gloB (JHX88_07735).
- (R)-Lactaldehyde <=> Methylglyoxal. (R)-Lactaldehyde + NAD+ <=> Methylglyoxal + NADH + H+ (R02527, EC 1.1.1.79). Catalysed by glyoxylate/hydroxypyruvate reductase: JHX88_12425, JHX88_19535, JHX88_19800.
- (R)-S-Lactoylglutathione <=> Methylglyoxal. (R)-S-Lactoylglutathione <=> Glutathione + Methylglyoxal (R02530, EC 4.4.1.5). Catalysed by lactoylglutathione lyase: JHX88_01865, JHX88_08050.

[Compounds on the reference map, across all species]
Pyruvate; Acetyl-CoA; Acetate; Oxaloacetate; Succinate; Formate; Thiamin diphosphate; Phosphoenolpyruvate; Malonyl-CoA; Acetaldehyde; Fumarate; (S)-Malate; (S)-Lactate; Acetyl phosphate; (R)-Lactate; Acetoacetyl-CoA; (S)-Lactaldehyde; Ethanol; Methylglyoxal; (R)-Lactaldehyde; (R)-2-Hydroxybutane-1,2,4-tricarboxylate; (R)-2-Ethylmalate; alpha-Isopropylmalate; Acetylenedicarboxylate; (R)-S-Lactoylglutathione; 2-Hydroxyethylenedicarboxylate; 2-(alpha-Hydroxyethyl)thiamine diphosphate; Acetyl adenylate; 2-Propylmalate; Enzyme N6-(lipoyl)lysine; Enzyme N6-(dihydrolipoyl)lysine; [Dihydrolipoyllysine-residue acetyltransferase] S-acetyldihydrolipoyllysine

[Modules complete in this genome]
- CAM (Crassulacean acid metabolism), dark (M00168)
- Pyruvate oxidation, pyruvate => acetyl-CoA (M00307)
- CAM (Crassulacean acid metabolism), light (M00169)

[Related pathways]
- Glycolysis / Gluconeogenesis; Citrate cycle (TCA cycle); Fatty acid biosynthesis; Alanine, aspartate and glutamate metabolism; Glycine, serine and threonine metabolism; Valine, leucine and isoleucine biosynthesis; Lysine biosynthesis; Glyoxylate and dicarboxylate metabolism; Propanoate metabolism; Butanoate metabolism; Nicotinate and nicotinamide metabolism; Biosynthesis of enediyne antibiotics
